Trpm6
Organism: Mus musculus (translated from human by orthology)
Identifier: Q8CIR4
Protein name: Transient receptor potential cation channel subfamily M member 6

Regulation collected from pathway and interaction resources:
- Trpm6 (Transient receptor potential cation channel subfamily M member 6) inhibits Trpm6 [PhosphoSite, SIGNOR, dbPTM, iPTMnet; PMID 18258429, 18490453]
- Trpm7 (Transient receptor potential cation channel subfamily M member 7) activates Trpm6 [HPRD, PhosphoPoint, TRIP; PMID 14976260, 24385424]
- Phb2 (Prohibitin-2) inhibits Trpm6 [TRIP; PMID 19329436]
- Rack1 (Small ribosomal subunit protein RACK1) inhibits Trpm6 [SIGNOR, TRIP; PMID 18258429]